# Mannose type O-glycan biosynthesis - Streptomyces albidoflavus
KEGG pathway salb00515
Organism: Streptomyces albidoflavus (Prokaryotes > Bacteria > Actinomycetota > Streptomyces)
Derived from the reference map by orthology, which does not show that the pathway is active here.
Class: Metabolism > Glycan biosynthesis and metabolism

Reactions:
- Dolichyl phosphate D-mannose + [Protein]-L-serine => (Man)1 (Ser/Thr)1. Dolichyl phosphate D-mannose + [Protein]-L-serine <=> Dolichyl phosphate + G13027 (R07620, EC 2.4.1.109). Catalysed by dolichyl-phosphate-mannose-protein mannosyltransferase: XNR_2092.
